L-phenylalanine biosynthesis in Rhizobacter koreensis

Class: Amino-acid biosynthesis. Proteins placed by automatic annotation (unreviewed entries).

Sub-pathway: phenylpyruvate from prephenate
Step 1 of 1: prephenate dehydratase (EC 4.2.1.51); chorismate mutase (EC 5.4.99.5). Genes: pheA (HQN59_15130, A0A7Y6NPR8)
  prephenate + H(+) = 3-phenylpyruvate + CO2 + H2O [RHEA:21648]
  chorismate = prephenate [RHEA:13897]
